glycerolipid metabolic pathway
Mus musculus, Rat Genome Database Pathway Ontology annotations

Those metabolic reactions involved in the synthesis, utilization and/or degradation of glycerolipids, which are composed of mono-, di-, and tri-substituted glycerols. Triacylglycerol, or triglyceride, is the best known example.

Identifier: PW:0001156
Parent terms: is a lipid metabolic pathway
Child terms with annotated genes: triacylglycerol metabolic pathway (2)
Evidence codes: ISO sequence orthology

Genes annotated directly: ISO from SMPDB (13):
Agpat1, Akr1b1, Aldh3a1, Dgka, Gk, Glyctk, Gpam, Gpd1, Gpd2, Lipc, Lpl, Plpp1, Plpp2

Further genes annotated to more specific terms (2):
Lepr Srebf1
